Organism: Rattus norvegicus (translated from human by orthology)
Evidence: text mining, prediction, high-throughput screens or automatic expansion of pathway diagrams; not curated as such by hand

Text-mined or predicted regulation:
1. Transcription factors without a cited paper, each regulates transcription of [this gene product]: A0A8I5ZMQ8 [ARACNe-GTEx, PAZAR, DoRothEA confidence D]; A6IQQ6, A6IYS9, Fosl1, Gata1, Gata2, Ikzf1, Meis2, Nme2, Onecut1, Q6MG87, Zfp644 [ReMap, DoRothEA confidence D]; E2f4, Egr1, Ets1, Fos, Foxa1, Foxp1, Gata3, Hnf4a, Prdm14, Tfap2c [PAZAR, DoRothEA confidence D]

Target: Enox2
Identifier: A0A1W2Q6I1